Vitamin B2 metabolism in Butyricicoccus pullicaecorum 1 2
Subsystem of AGORA2 Butyricicoccus pullicaecorum 1 2, a genome-scale metabolic model of Butyricicoccus pullicaecorum 1 2, version 2.01. It holds 11 reactions and 10 genes.

1. 3,4-Dihydroxy-2-butanone-4-phosphate synthase, EC 4.1.99.12
   D-ribulose 5-phosphate(2-) => 3,4-dihydroxy-2-butanone 4-phosphate + Formate + proton  (cytosol)
   Genes: 1203606.4.3148_6.peg

2. riboflavin synthase, EC 2.5.1.9
   4-(1-D-Ribitylamino)-5-aminouracil + 3,4-dihydroxy-2-butanone 4-phosphate => 6,7-Dimethyl-8-(1-D-ribityl)lumazine + 2 Water + hydrogenphosphate  (cytosol)
   Genes: 1203606.4.3147_8.peg

3. riboflavin synthase, EC 2.5.1.9
   2 6,7-Dimethyl-8-(1-D-ribityl)lumazine => 4-(1-D-Ribitylamino)-5-aminouracil + Riboflavin  (cytosol)
   Genes: 1203606.4.3149_10.peg

4. Riboflavin Kinase, EC 2.7.1.26
   ATP + Riboflavin => ADP + FMN + proton  (cytosol)
   Genes: 1203606.4.2603_17_19.peg

5. FMN Adenylyltransferase, EC 2.7.7.2
   ATP + FMN + proton => Flavin adenine dinucleotide oxidized + Diphosphate  (cytosol)
   Genes: 1203606.4.2603_17_19.peg

6. GTP cyclohydrolase II, EC 3.5.4.25
   GTP + 3 Water => 2,5-Diamino-6-hydroxy-4-(5-phosphoribosylamino)-pyrimidine + Formate + 2 proton + Diphosphate  (cytosol)
   Genes: 1203606.4.3148_6.peg

7. diaminohydroxyphosphoribosylaminopyrimidine deaminase, EC 3.5.4.26
   2,5-Diamino-6-hydroxy-4-(5-phosphoribosylamino)-pyrimidine + Water + proton => 5-Amino-6-(5-phosphoribosylamino)uracil + Ammonium  (cytosol)
   Genes: (g.31101.CDS.3029 and g.31101.CDS.3029) or g.31101.CDS.2367

8. 5-amino-6-(5-phosphoribosylamino)uracil reductase, EC 1.1.1.193
   5-Amino-6-(5-phosphoribosylamino)uracil + proton + Nicotinamide adenine dinucleotide phosphate - reduced => 5-Amino-6-(5-phosphoribitylamino)uracil + Nicotinamide adenine dinucleotide phosphate  (cytosol)
   Genes: 1203606.4.3150_2_5.peg

9. GTP cyclohydrolase II (25drapp), EC 3.5.4.25
   GTP + 3 Water => 2,5-Diamino-6-(ribosylamino)-4-(3H)-pyrimidinone 5-phosphate + Formate + 2 proton + Diphosphate  (cytosol)
   Genes: 1203606.4.peg.3148

10. diaminohydroxyphosphoribosylaminopryrimidine deaminase (25drapp), EC 3.5.4.26
   2,5-Diamino-6-(ribosylamino)-4-(3H)-pyrimidinone 5-phosphate + Water + proton => 5-Amino-6-(5-phosphoribosylamino)uracil + Ammonium  (cytosol)
   Genes: 1203606.4.3150_2_5.peg

11. GTP diphosphokinase, EC 2.7.6.5
   ATP + GTP => AMP + Guanosine 3-diphosphate 5-triphosphate + proton  (cytosol)
   Genes: g.31101.CDS.1277 or g.31101.CDS.1132

Genes: 1203606.4.3150_2_5.peg, 1203606.4.3148_6.peg, g.31101.CDS.3029, g.31101.CDS.2367, 1203606.4.2603_17_19.peg, 1203606.4.peg.3148, g.31101.CDS.1277, g.31101.CDS.1132, 1203606.4.3147_8.peg, 1203606.4.3149_10.peg